MapMan bin: Cellular respiration > oxidative phosphorylation > cytochrome c oxidase complex
Species: Vanilla planifolia
Database: MapMan bin assignment (PLAZA 5.0)
Identifier: 2.4.5
Parent bin: Cellular respiration > oxidative phosphorylation
Child terms with annotated genes: Cellular respiration > oxidative phosphorylation > cytochrome c oxidase complex > core components (10); Cellular respiration > oxidative phosphorylation > cytochrome c oxidase complex > accessory assembly components (10)

Cellular respiration > oxidative phosphorylation > cytochrome c oxidase complex > core components (10):
- HPP92_008172
- HPP92_009249
- HPP92_010762
- HPP92_011727
- HPP92_013523
- HPP92_016775
- HPP92_020162
- HPP92_020174
- HPP92_021258
- HPP92_024955

Cellular respiration > oxidative phosphorylation > cytochrome c oxidase complex > accessory assembly components (10):
- HPP92_011207
- HPP92_021112
- HPP92_010342
- HPP92_016347
- HPP92_024167
- HPP92_013561
- HPP92_015100
- HPP92_002286
- HPP92_015457
- HPP92_019169
